A KEGG organism pathway
Organism: Acidocella sp. MX-AZ03 (Prokaryotes > Bacteria > Alphaproteobacteria > Acidocella)
The steps and any description are KEGG's general ones. This genome's genes are matched to them by orthology.

[Reaction sequence 1]
1) L-Glutamate => gamma-L-Glutamyl-L-cysteine. ATP + L-Glutamate + L-Cysteine <=> ADP + Orthophosphate + gamma-L-Glutamyl-L-cysteine (R00894, EC 6.3.2.2). Catalysed by glutamate---cysteine ligase: GT370_11780.
2) gamma-L-Glutamyl-L-cysteine => Glutathione. ATP + gamma-L-Glutamyl-L-cysteine + Glycine <=> ADP + Orthophosphate + Glutathione (R00497, EC 6.3.2.3). Catalysed by glutathione synthase: gshB (GT370_13995).

[Further reactions]
5-Oxoproline => L-Glutamate. ATP + 5-Oxoproline + 2 H2O <=> ADP + Orthophosphate + L-Glutamate (R00251, EC 3.5.2.9). Catalysed by 5-oxoprolinase (ATP-hydrolysing) subunit A: GT370_19170.
NADPH + Glutathione disulfide => NADP+ + Glutathione. 2 Glutathione + NADP+ <=> Glutathione disulfide + NADPH + H+ (R00115, EC 1.8.1.7). Catalysed by glutathione reductase (NADPH): gorA (GT370_16435).
Glutathione => Glutathione disulfide. Hydrogen peroxide + 2 Glutathione <=> Glutathione disulfide + 2 H2O (R00274, EC 1.11.1.9). Catalysed by glutathione peroxidase: GT370_03810.
Cys-Gly => Glycine + L-Cysteine. Cys-Gly + H2O <=> L-Cysteine + Glycine (R00899, EC 3.4.11.1, 3.4.11.2). Catalysed by leucyl aminopeptidase: GT370_01815, GT370_02835; aminopeptidase N: pepN (GT370_07715).
RX + Glutathione => R-S-Glutathione. RX + Glutathione <=> Halide + R-S-Glutathione (R03522, EC 2.5.1.18). Catalysed by glutathione S-transferase: GT370_01775, GT370_04670, GT370_04910, GT370_10710.
R-S-Cysteinylglycine => S-Substituted L-cysteine + Glycine. R-S-Cysteinylglycine + H2O <=> S-Substituted L-cysteine + Glycine (R04951, EC 3.4.11.1, 3.4.11.2). Catalysed by leucyl aminopeptidase: GT370_01815, GT370_02835; aminopeptidase N: pepN.
Glutathione <=> Cys-Gly + 5-Oxoproline (R11861, EC 4.3.2.7). Catalysed by glutathione-specific gamma-glutamylcyclotransferase: GT370_05535.
Glutathione => Glutathione disulfide. 2 Glutathione + ROOH <=> Glutathione disulfide + H2O + ROH (R12578, EC 1.11.1.27). Catalysed by glutaredoxin/glutathione-dependent peroxiredoxin: GT370_16730.
NADP+ => NADPH. Isocitrate + NADP+ <=> 2-Oxoglutarate + CO2 + NADPH + H+ (R00267, EC 1.1.1.42). Catalysed by isocitrate dehydrogenase: GT370_02870.
L-Ornithine => Putrescine. L-Ornithine <=> Putrescine + CO2 (R00670, EC 4.1.1.17). Catalysed by ornithine decarboxylase: GT370_17895.
Putrescine => Spermidine. S-Adenosylmethioninamine + Putrescine <=> 5'-Methylthioadenosine + Spermidine (R01920, EC 2.5.1.16). Catalysed by spermidine synthase: speE (GT370_02770).
Cadaverine => Aminopropylcadaverine. S-Adenosylmethioninamine + Cadaverine <=> 5'-Methylthioadenosine + Aminopropylcadaverine (R08359, EC 2.5.1.16). Catalysed by spermidine synthase: speE.

Name of this pathway: Glutathione metabolism - Acidocella sp. MX-AZ03
KEGG pathway acim00480
Class: Metabolism > Metabolism of other amino acids

[Modules complete in this genome]
Glutathione biosynthesis, glutamate => glutathione (M00118)
